# Cell cycle organisation > mitosis and meiosis > meiotic recombination > meiotic crossover > class II interference-insensitive crossover pathway > MUS81-independent pathway > endonuclease (FAN1)

Organism: Panicum hallii
Source: MapMan bin assignment (PLAZA 5.0)

Genes assigned to this bin (1):
- Pahal.4G310900

Identifier: 13.3.5.5.2.2.1
Parent bin: Cell cycle organisation > mitosis and meiosis > meiotic recombination > meiotic crossover > class II interference-insensitive crossover pathway > MUS81-independent pathway
